# Cd28
Organism: Mus musculus (translated from human by orthology)
Modification: phosphorylation
Evidence: text mining, prediction, high-throughput screens or automatic expansion of pathway diagrams; not curated as such by hand; the effect may be indirect
Protein name: T-cell-specific surface glycoprotein CD28

Proteins and sites reported downstream:
Atf2: Thr53 [REACH; PMID 25151490]; Thr73 [REACH; PMID 25151490]
Foxo3: Ser314 [REACH; PMID 19269851]
Pdpk1: Thr516 [Sparser; PMID 19122654]
Prkcq: Ser695 [REACH; PMID 16009340]
Rela: Ser534 [REACH; PMID 17070014, 22205033]; Ser538 [REACH; PMID 17070014, 22205033]
Stat3: Tyr704 [Sparser; PMID 31212712, 33178223]; Tyr705 [Sparser; PMID 31212712, 33178223]